Glutathione metabolism - Klebsiella oxytoca KONIH1
KEGG pathway kok00480
Organism: Klebsiella oxytoca KONIH1 (Prokaryotes > Bacteria > Enterobacteria > Klebsiella)
Derived from the reference map by orthology, which does not show that the pathway is active here.
Class: Metabolism > Metabolism of other amino acids

[Glutathione biosynthesis, glutamate => glutathione (module M00118, complete in this genome)]
(1) L-Glutamate => gamma-L-Glutamyl-L-cysteine. ATP + L-Glutamate + L-Cysteine <=> ADP + Orthophosphate + gamma-L-Glutamyl-L-cysteine (R00894, EC 6.3.2.2). Catalysed by glutamate---cysteine ligase: KONIH1_22800; glutamate---cysteine ligase / carboxylate-amine ligase: KONIH1_07635.
(2) gamma-L-Glutamyl-L-cysteine => Glutathione. ATP + gamma-L-Glutamyl-L-cysteine + Glycine <=> ADP + Orthophosphate + Glutathione (R00497, EC 6.3.2.3). Catalysed by glutathione synthase: KONIH1_25005.

[Further reactions]
- 5-Oxoproline => L-Glutamate. ATP + 5-Oxoproline + 2 H2O <=> ADP + Orthophosphate + L-Glutamate (R00251, EC 3.5.2.9). Catalysed by 5-oxoprolinase (ATP-hydrolysing) subunit A: KONIH1_08520; 5-oxoprolinase (ATP-hydrolysing) subunit B: KONIH1_08510; 5-oxoprolinase (ATP-hydrolysing) subunit C: KONIH1_08515.
- NADPH + Glutathione disulfide => NADP+ + Glutathione. 2 Glutathione + NADP+ <=> Glutathione disulfide + NADPH + H+ (R00115, EC 1.8.1.7). Catalysed by glutathione reductase (NADPH): KONIH1_27820.
- Glutathione => Glutathione disulfide. Hydrogen peroxide + 2 Glutathione <=> Glutathione disulfide + 2 H2O (R00274, EC 1.11.1.9). Catalysed by glutathione peroxidase: KONIH1_15915, btuE (KONIH1_16925).
- Glutathione => Cys-Gly + L-Glutamate. Glutathione + H2O <=> Cys-Gly + L-Glutamate (R00494, EC 3.4.19.13). Catalysed by gamma-glutamyltranspeptidase / glutathione hydrolase: ggt (KONIH1_27300).
- Cys-Gly => Glycine + L-Cysteine. Cys-Gly + H2O <=> L-Cysteine + Glycine (R00899, EC 3.4.11.1, 3.4.11.2, 3.4.11.23, 3.4.13.-). Catalysed by leucyl aminopeptidase: KONIH1_02980, KONIH1_15100; aminopeptidase N: pepN (KONIH1_10200); dipeptidase D: KONIH1_05510; PepB aminopeptidase: KONIH1_21565.
- Glutathione + L-Amino acid => (5-L-Glutamyl)-L-amino acid + Cys-Gly. Glutathione + L-Amino acid <=> Cys-Gly + (5-L-Glutamyl)-L-amino acid (R01262, EC 2.3.2.2). Catalysed by gamma-glutamyltranspeptidase / glutathione hydrolase: ggt.
- Spermidine + Glutathione => Glutathionylspermidine. ATP + Glutathione + Spermidine <=> ADP + Orthophosphate + Glutathionylspermidine (R01917, EC 6.3.1.8). Catalysed by glutathionylspermidine amidase/synthetase: KONIH1_25170.
- Glutathionylspermidine => Spermidine + Glutathione. Glutathionylspermidine + H2O <=> Glutathione + Spermidine (R01918, EC 3.5.1.78). Catalysed by glutathionylspermidine amidase/synthetase: KONIH1_25170.
- RX + Glutathione => R-S-Glutathione. RX + Glutathione <=> Halide + R-S-Glutathione (R03522, EC 2.5.1.18). Catalysed by glutathione S-transferase: KONIH1_16060, KONIH1_27825, KONIH1_02000, KONIH1_09355, KONIH1_20695.
- R-S-Glutathione => R-S-Cysteinylglycine + L-Glutamate. R-S-Glutathione + H2O <=> R-S-Cysteinylglycine + L-Glutamate (R03916, EC 2.3.2.2). Catalysed by gamma-glutamyltranspeptidase / glutathione hydrolase: ggt.
- R-S-Cysteinylglycine => S-Substituted L-cysteine + Glycine. R-S-Cysteinylglycine + H2O <=> S-Substituted L-cysteine + Glycine (R04951, EC 3.4.11.1, 3.4.11.2, 3.4.11.23, 3.4.13.-). Catalysed by leucyl aminopeptidase: KONIH1_02980, KONIH1_15100; aminopeptidase N: pepN; dipeptidase D: KONIH1_05510; PepB aminopeptidase: KONIH1_21565.
- Glutathione <=> Cys-Gly + 5-Oxoproline (R11861, EC 4.3.2.7). Catalysed by glutathione-specific gamma-glutamylcyclotransferase: KONIH1_17195.
- NADP+ => NADPH. Isocitrate + NADP+ <=> 2-Oxoglutarate + CO2 + NADPH + H+ (R00267, EC 1.1.1.42). Catalysed by isocitrate dehydrogenase: KONIH1_11580.
- NADP+ => NADPH. 6-Phospho-D-gluconate + NADP+ <=> D-Ribulose 5-phosphate + CO2 + NADPH + H+ (R01528, EC 1.1.1.44). Catalysed by 6-phosphogluconate dehydrogenase: KONIH1_19455.
- NADP+ => NADPH. beta-D-Glucose 6-phosphate + NADP+ <=> D-Glucono-1,5-lactone 6-phosphate + NADPH + H+ (R02736, EC 1.1.1.363, 1.1.1.49). Catalysed by glucose-6-phosphate 1-dehydrogenase: KONIH1_18140.
- L-Ornithine => Putrescine. L-Ornithine <=> Putrescine + CO2 (R00670, EC 4.1.1.17). Catalysed by ornithine decarboxylase: KONIH1_25105.
- Putrescine => Spermidine. S-Adenosylmethioninamine + Putrescine <=> 5'-Methylthioadenosine + Spermidine (R01920, EC 2.5.1.16). Catalysed by spermidine synthase: KONIH1_04845.
- Cadaverine => Aminopropylcadaverine. S-Adenosylmethioninamine + Cadaverine <=> 5'-Methylthioadenosine + Aminopropylcadaverine (R08359, EC 2.5.1.16). Catalysed by spermidine synthase: KONIH1_04845.

[Modules complete in this genome]
- Glutathione biosynthesis, glutamate => glutathione (M00118)
